A KEGG organism pathway
Organism: Thermosulfidibacter takaii (Prokaryotes > Bacteria > Thermosulfidibacterota > Thermosulfidibacter)
Genes are placed on KEGG's reference pathway by orthology. The organism may not use every step.

Reaction sequence 1
(1) Acetyl-[acyl-carrier protein] + Malonyl-[acyl-carrier protein] => Acetoacetyl-[acp]. Acetyl-[acyl-carrier protein] + Malonyl-[acyl-carrier protein] <=> Acetoacetyl-[acp] + CO2 + Acyl-carrier protein (R04355, EC 2.3.1.179). Catalysed by 3-oxoacyl-[acyl-carrier-protein] synthase II: TST_1325.
(2) Acetoacetyl-[acp] <=> (3R)-3-Hydroxybutanoyl-[acyl-carrier protein]. (3R)-3-Hydroxybutanoyl-[acyl-carrier protein] + NADP+ <=> Acetoacetyl-[acp] + NADPH + H+ (R04533, EC 1.1.1.100). Catalysed by 3-oxoacyl-[acyl-carrier protein] reductase: TST_0723, TST_1327.
(3) (3R)-3-Hydroxybutanoyl-[acyl-carrier protein] <=> But-2-enoyl-[acyl-carrier protein]. (3R)-3-Hydroxybutanoyl-[acyl-carrier protein] <=> But-2-enoyl-[acyl-carrier protein] + H2O (R04428, EC 4.2.1.59). Catalysed by 3-hydroxyacyl-[acyl-carrier-protein] dehydratase: fabZ (TST_1670).
(4) But-2-enoyl-[acyl-carrier protein] <=> Butyryl-[acp]. Butyryl-[acp] + NAD+ <=> But-2-enoyl-[acyl-carrier protein] + NADH + H+ (R04429, EC 1.3.1.9). Catalysed by enoyl-[acyl-carrier protein] reductase II: fabK (TST_1329).
(5) Butyryl-[acp] + Malonyl-[acyl-carrier protein] => 3-Oxohexanoyl-[acp]. Butyryl-[acp] + Malonyl-[acyl-carrier protein] <=> 3-Oxohexanoyl-[acp] + CO2 + Acyl-carrier protein (R04952, EC 2.3.1.179). Catalysed by 3-oxoacyl-[acyl-carrier-protein] synthase II: TST_1325.
(6) 3-Oxohexanoyl-[acp] <=> (3R)-3-Hydroxyhexanoyl-[acyl-carrier protein]. (3R)-3-Hydroxyhexanoyl-[acyl-carrier protein] + NADP+ <=> 3-Oxohexanoyl-[acp] + NADPH + H+ (R04953, EC 1.1.1.100). Catalysed by 3-oxoacyl-[acyl-carrier protein] reductase: TST_0723, TST_1327.
(7) (3R)-3-Hydroxyhexanoyl-[acyl-carrier protein] <=> trans-Hex-2-enoyl-[acp]. (3R)-3-Hydroxyhexanoyl-[acyl-carrier protein] <=> trans-Hex-2-enoyl-[acp] + H2O (R04954, EC 4.2.1.59). Catalysed by 3-hydroxyacyl-[acyl-carrier-protein] dehydratase: fabZ.
(8) trans-Hex-2-enoyl-[acp] <=> Hexanoyl-[acp]. Hexanoyl-[acp] + NAD+ <=> trans-Hex-2-enoyl-[acp] + NADH + H+ (R04955, EC 1.3.1.9). Catalysed by enoyl-[acyl-carrier protein] reductase II: fabK.
(9) Hexanoyl-[acp] + Malonyl-[acyl-carrier protein] => 3-Oxooctanoyl-[acp]. Hexanoyl-[acp] + Malonyl-[acyl-carrier protein] <=> 3-Oxooctanoyl-[acp] + CO2 + Acyl-carrier protein (R04957, EC 2.3.1.179). Catalysed by 3-oxoacyl-[acyl-carrier-protein] synthase II: TST_1325.
(10) 3-Oxooctanoyl-[acp] <=> (3R)-3-Hydroxyoctanoyl-[acyl-carrier protein]. (3R)-3-Hydroxyoctanoyl-[acyl-carrier protein] + NADP+ <=> 3-Oxooctanoyl-[acp] + NADPH + H+ (R04536, EC 1.1.1.100). Catalysed by 3-oxoacyl-[acyl-carrier protein] reductase: TST_0723, TST_1327.
(11) (3R)-3-Hydroxyoctanoyl-[acyl-carrier protein] <=> trans-Oct-2-enoyl-[acp]. (3R)-3-Hydroxyoctanoyl-[acyl-carrier protein] <=> trans-Oct-2-enoyl-[acp] + H2O (R04537, EC 4.2.1.59). Catalysed by 3-hydroxyacyl-[acyl-carrier-protein] dehydratase: fabZ.
(12) trans-Oct-2-enoyl-[acp] <=> Octanoyl-[acp]. Octanoyl-[acp] + NAD+ <=> trans-Oct-2-enoyl-[acp] + NADH + H+ (R04958, EC 1.3.1.9). Catalysed by enoyl-[acyl-carrier protein] reductase II: fabK.
(13) Octanoyl-[acp] + Malonyl-[acyl-carrier protein] => 3-Oxodecanoyl-[acp]. Octanoyl-[acp] + Malonyl-[acyl-carrier protein] <=> 3-Oxodecanoyl-[acp] + CO2 + Acyl-carrier protein (R04960, EC 2.3.1.179). Catalysed by 3-oxoacyl-[acyl-carrier-protein] synthase II: TST_1325.
(14) 3-Oxodecanoyl-[acp] <=> (3R)-3-Hydroxydecanoyl-[acyl-carrier protein]. (3R)-3-Hydroxydecanoyl-[acyl-carrier protein] + NADP+ <=> 3-Oxodecanoyl-[acp] + NADPH (R04534, EC 1.1.1.100). Catalysed by 3-oxoacyl-[acyl-carrier protein] reductase: TST_0723, TST_1327.
(15) (3R)-3-Hydroxydecanoyl-[acyl-carrier protein] <=> trans-Dec-2-enoyl-[acp]. (3R)-3-Hydroxydecanoyl-[acyl-carrier protein] <=> trans-Dec-2-enoyl-[acp] + H2O (R04535, EC 4.2.1.59). Catalysed by 3-hydroxyacyl-[acyl-carrier-protein] dehydratase: fabZ.
(16) trans-Dec-2-enoyl-[acp] <=> Decanoyl-[acp]. Decanoyl-[acp] + NAD+ <=> trans-Dec-2-enoyl-[acp] + NADH + H+ (R04961, EC 1.3.1.9). Catalysed by enoyl-[acyl-carrier protein] reductase II: fabK.
(17) Decanoyl-[acp] + Malonyl-[acyl-carrier protein] => 3-Oxododecanoyl-[acp]. Decanoyl-[acp] + Malonyl-[acyl-carrier protein] <=> 3-Oxododecanoyl-[acp] + CO2 + Acyl-carrier protein (R04963, EC 2.3.1.179). Catalysed by 3-oxoacyl-[acyl-carrier-protein] synthase II: TST_1325.
(18) 3-Oxododecanoyl-[acp] <=> (3R)-3-Hydroxydodecanoyl-[acyl-carrier protein]. (3R)-3-Hydroxydodecanoyl-[acyl-carrier protein] + NADP+ <=> 3-Oxododecanoyl-[acp] + NADPH + H+ (R04964, EC 1.1.1.100). Catalysed by 3-oxoacyl-[acyl-carrier protein] reductase: TST_0723, TST_1327.
(19) (3R)-3-Hydroxydodecanoyl-[acyl-carrier protein] <=> trans-Dodec-2-enoyl-[acp]. (3R)-3-Hydroxydodecanoyl-[acyl-carrier protein] <=> trans-Dodec-2-enoyl-[acp] + H2O (R04965, EC 4.2.1.59). Catalysed by 3-hydroxyacyl-[acyl-carrier-protein] dehydratase: fabZ.
(20) trans-Dodec-2-enoyl-[acp] <=> Dodecanoyl-[acyl-carrier protein]. Dodecanoyl-[acyl-carrier protein] + NAD+ <=> trans-Dodec-2-enoyl-[acp] + NADH + H+ (R04724, EC 1.3.1.9). Catalysed by enoyl-[acyl-carrier protein] reductase II: fabK.
(21) Dodecanoyl-[acyl-carrier protein] + Malonyl-[acyl-carrier protein] => 3-Oxotetradecanoyl-[acp]. Dodecanoyl-[acyl-carrier protein] + Malonyl-[acyl-carrier protein] <=> 3-Oxotetradecanoyl-[acp] + CO2 + Acyl-carrier protein (R04726, EC 2.3.1.179). Catalysed by 3-oxoacyl-[acyl-carrier-protein] synthase II: TST_1325.
(22) 3-Oxotetradecanoyl-[acp] <=> (3R)-3-Hydroxytetradecanoyl-[acyl-carrier protein]. (3R)-3-Hydroxytetradecanoyl-[acyl-carrier protein] + NADP+ <=> 3-Oxotetradecanoyl-[acp] + NADPH + H+ (R04566, EC 1.1.1.100). Catalysed by 3-oxoacyl-[acyl-carrier protein] reductase: TST_0723, TST_1327.
(23) (3R)-3-Hydroxytetradecanoyl-[acyl-carrier protein] <=> trans-Tetradec-2-enoyl-[acp]. (3R)-3-Hydroxytetradecanoyl-[acyl-carrier protein] <=> trans-Tetradec-2-enoyl-[acp] + H2O (R04568, EC 4.2.1.59). Catalysed by 3-hydroxyacyl-[acyl-carrier-protein] dehydratase: fabZ.
(24) trans-Tetradec-2-enoyl-[acp] <=> Tetradecanoyl-[acp]. Tetradecanoyl-[acp] + NAD+ <=> trans-Tetradec-2-enoyl-[acp] + NADH + H+ (R04966, EC 1.3.1.9). Catalysed by enoyl-[acyl-carrier protein] reductase II: fabK.
(25) Tetradecanoyl-[acp] + Malonyl-[acyl-carrier protein] => 3-Oxohexadecanoyl-[acp]. Tetradecanoyl-[acp] + Malonyl-[acyl-carrier protein] <=> 3-Oxohexadecanoyl-[acp] + CO2 + Acyl-carrier protein (R04968, EC 2.3.1.179). Catalysed by 3-oxoacyl-[acyl-carrier-protein] synthase II: TST_1325.
(26) 3-Oxohexadecanoyl-[acp] <=> (3R)-3-Hydroxypalmitoyl-[acyl-carrier protein]. (3R)-3-Hydroxypalmitoyl-[acyl-carrier protein] + NADP+ <=> 3-Oxohexadecanoyl-[acp] + NADPH + H+ (R04543, EC 1.1.1.100). Catalysed by 3-oxoacyl-[acyl-carrier protein] reductase: TST_0723, TST_1327.
(27) (3R)-3-Hydroxypalmitoyl-[acyl-carrier protein] <=> trans-Hexadec-2-enoyl-[acp]. (3R)-3-Hydroxypalmitoyl-[acyl-carrier protein] <=> trans-Hexadec-2-enoyl-[acp] + H2O (R04544, EC 4.2.1.59). Catalysed by 3-hydroxyacyl-[acyl-carrier-protein] dehydratase: fabZ.
(28) trans-Hexadec-2-enoyl-[acp] <=> Hexadecanoyl-[acp]. Hexadecanoyl-[acp] + NAD+ <=> trans-Hexadec-2-enoyl-[acp] + NADH + H+ (R04969, EC 1.3.1.9). Catalysed by enoyl-[acyl-carrier protein] reductase II: fabK.

Reaction sequence 2 (genes listed for only part of it)
(1) Acetyl-CoA <=> Malonyl-CoA. ATP + Acetyl-CoA + HCO3- <=> ADP + Orthophosphate + Malonyl-CoA (R00742, EC 6.4.1.2). Catalysed by acetyl-CoA carboxylase, biotin carboxylase subunit: TST_1365, TST_1583, TST_1663; acetyl-CoA carboxylase carboxyl transferase subunit alpha: accA (TST_1703); acetyl-CoA carboxylase carboxyl transferase subunit beta: accD (TST_1404); acetyl-CoA carboxylase biotin carboxyl carrier protein: TST_1582, TST_1664.
(2) Malonyl-CoA => Malonyl-[acyl-carrier protein]. Malonyl-CoA + Acyl-carrier protein <=> CoA + Malonyl-[acyl-carrier protein] (R01626, EC 2.3.1.39). Catalysed by [acyl-carrier-protein] S-malonyltransferase: fabD (TST_1328).
(3) From the substrate of step 1: Acetyl-CoA => Acetyl-[acyl-carrier protein]. Reaction R01624. No gene is listed for this step.
(4) Acetyl-[acyl-carrier protein] + Malonyl-[acyl-carrier protein] => Acetoacetyl-[acp]. Reaction R04355 (TST_1325), as in step 1 of reaction sequence 1.
- Alternative to steps 3-4: Acetyl-CoA + Malonyl-[acyl-carrier protein] => Acetoacetyl-[acp]. Acetyl-CoA + Malonyl-[acyl-carrier protein] <=> Acetoacetyl-[acp] + CoA + CO2 (R10707, EC 2.3.1.180). Catalysed by 3-oxoacyl-[acyl-carrier-protein] synthase III: fabH (TST_1330).

Further reactions
- Hexadecanoic acid => Palmitoyl-CoA. ATP + Hexadecanoic acid + CoA <=> AMP + Palmitoyl-CoA + Diphosphate (R01280, EC 6.2.1.3). Catalysed by long-chain-fatty-acid---CoA ligase: TST_0174, TST_0182.
- Acyl-[acyl-carrier protein] + Malonyl-[acyl-carrier protein] => 3-Oxoacyl-[acyl-carrier protein]. Acyl-[acyl-carrier protein] + Malonyl-[acyl-carrier protein] <=> 3-Oxoacyl-[acyl-carrier protein] + CO2 + Acyl-carrier protein (R02768, EC 2.3.1.179). Catalysed by 3-oxoacyl-[acyl-carrier-protein] synthase II: TST_1325.
- 3-Oxoacyl-[acyl-carrier protein] <=> (3R)-3-Hydroxyacyl-[acyl-carrier protein]. (3R)-3-Hydroxyacyl-[acyl-carrier protein] + NADP+ <=> 3-Oxoacyl-[acyl-carrier protein] + NADPH + H+ (R02767, EC 1.1.1.100). Catalysed by 3-oxoacyl-[acyl-carrier protein] reductase: TST_0723, TST_1327.
- (3R)-3-Hydroxyacyl-[acyl-carrier protein] <=> trans-2,3-Dehydroacyl-[acyl-carrier protein]. (3R)-3-Hydroxyacyl-[acyl-carrier protein] <=> trans-2,3-Dehydroacyl-[acyl-carrier protein] + H2O (R10208, EC 4.2.1.59). Catalysed by 3-hydroxyacyl-[acyl-carrier-protein] dehydratase: fabZ.
- trans-2,3-Dehydroacyl-[acyl-carrier protein] <=> Acyl-[acyl-carrier protein]. Acyl-[acyl-carrier protein] + NAD+ <=> trans-2,3-Dehydroacyl-[acyl-carrier protein] + NADH + H+ (R01403, EC 1.3.1.9). Catalysed by enoyl-[acyl-carrier protein] reductase II: fabK.
- Hexadecanoyl-[acp] + Malonyl-[acyl-carrier protein] => 3-Oxostearoyl-[acp]. Hexadecanoyl-[acp] + Malonyl-[acyl-carrier protein] <=> 3-Oxostearoyl-[acp] + Acyl-carrier protein + CO2 (R07762, EC 2.3.1.179). Catalysed by 3-oxoacyl-[acyl-carrier-protein] synthase II: TST_1325.
- 3-Oxostearoyl-[acp] <=> (3R)-3-Hydroxyoctadecanoyl-[acyl-carrier protein]. 3-Oxostearoyl-[acp] + NADPH + H+ <=> (3R)-3-Hydroxyoctadecanoyl-[acyl-carrier protein] + NADP+ (R07763, EC 1.1.1.100). Catalysed by 3-oxoacyl-[acyl-carrier protein] reductase: TST_0723, TST_1327.
- (3R)-3-Hydroxyoctadecanoyl-[acyl-carrier protein] <=> (2E)-Octadecenoyl-[acp]. (3R)-3-Hydroxyoctadecanoyl-[acyl-carrier protein] <=> (2E)-Octadecenoyl-[acp] + H2O (R07764, EC 2.3.1.-, 4.2.1.-). Catalysed by 3-hydroxyacyl-[acyl-carrier-protein] dehydratase: fabZ.
- (2E)-Octadecenoyl-[acp] <=> Octadecanoyl-[acyl-carrier protein]. (2E)-Octadecenoyl-[acp] + NADH + H+ <=> Octadecanoyl-[acyl-carrier protein] + NAD+ (R07765, EC 1.3.1.9). Catalysed by enoyl-[acyl-carrier protein] reductase II: fabK.
- Long-chain fatty acid => Long-chain acyl-CoA. ATP + Long-chain fatty acid + CoA <=> AMP + Diphosphate + Long-chain acyl-CoA (R00390, EC 6.2.1.3). Catalysed by long-chain-fatty-acid---CoA ligase: TST_0174, TST_0182.

Compounds on the reference map, across all species
Acetyl-CoA; Malonyl-CoA; Palmitoyl-CoA; Acyl-[acyl-carrier protein]; Acyl-carrier protein; Hexadecanoic acid; Malonate; Long-chain fatty acid; 3-Oxoacyl-[acyl-carrier protein]; trans-2,3-Dehydroacyl-[acyl-carrier protein]; (9Z)-Octadecenoic acid; Oleoyl-[acyl-carrier protein]; Malonyl-[acyl-carrier protein]; (3R)-3-Hydroxyacyl-[acyl-carrier protein]; Octadecanoic acid; Decanoic acid; Dodecanoic acid; Long-chain acyl-CoA; Acetyl-[acyl-carrier protein]; Octadecanoyl-[acyl-carrier protein]; cis-Dec-3-enoyl-[acp]; But-2-enoyl-[acyl-carrier protein]; (3R)-3-Hydroxybutanoyl-[acyl-carrier protein]; (3R)-3-Hydroxydecanoyl-[acyl-carrier protein]; (3R)-3-Hydroxyoctanoyl-[acyl-carrier protein]; (3R)-3-Hydroxypalmitoyl-[acyl-carrier protein]; (3R)-3-Hydroxytetradecanoyl-[acyl-carrier protein]; Dodecanoyl-[acyl-carrier protein]; Acetoacetyl-[acp]; Butyryl-[acp]; 3-Oxohexanoyl-[acp]; (3R)-3-Hydroxyhexanoyl-[acyl-carrier protein]; trans-Hex-2-enoyl-[acp]; Hexanoyl-[acp]; 3-Oxooctanoyl-[acp]; trans-Oct-2-enoyl-[acp]; Octanoyl-[acp]; 3-Oxodecanoyl-[acp]; trans-Dec-2-enoyl-[acp]; Decanoyl-[acp]; 3-Oxododecanoyl-[acp]; (3R)-3-Hydroxydodecanoyl-[acyl-carrier protein]; trans-Dodec-2-enoyl-[acp]; 3-Oxotetradecanoyl-[acp]; trans-Tetradec-2-enoyl-[acp]; Tetradecanoyl-[acp]; 3-Oxohexadecanoyl-[acp]; trans-Hexadec-2-enoyl-[acp]; Hexadecanoyl-[acp]; Octanoic acid; Tetradecanoic acid; (9Z)-Hexadecenoic acid; 3-Oxostearoyl-[acp]; (3R)-3-Hydroxyoctadecanoyl-[acyl-carrier protein]; (2E)-Octadecenoyl-[acp]; Hexadecenoyl-[acyl-carrier protein]; Long-chain acyl-[acyl-carrier protein]; n-7 Unsaturated acyl-[acyl-carrier protein]

Name of this pathway: Fatty acid biosynthesis - Thermosulfidibacter takaii
KEGG pathway ttk00061
Class: Metabolism > Lipid metabolism

Modules complete in this genome
- beta-Oxidation, acyl-CoA synthesis (M00086)
- Fatty acid biosynthesis, initiation (M00082)
- Fatty acid biosynthesis, elongation (M00083)

Related pathways
- Citrate cycle (TCA cycle); Fatty acid degradation; beta-Alanine metabolism; Glycerolipid metabolism; Glycerophospholipid metabolism; Pyruvate metabolism
